A KEGG organism pathway
Organism: Corynebacterium zhongnanshanii (Prokaryotes > Bacteria > Actinomycetota > Corynebacterium)
Projected from a reference pathway through KEGG orthologs, so not all of it need apply to this organism.

## Reactions
* 5-Carboxy-2-pentenoyl-CoA => (3S)-3-Hydroxyadipyl-CoA. 5-Carboxy-2-pentenoyl-CoA + H2O <=> (3S)-3-Hydroxyadipyl-CoA (R06942, EC 4.2.1.17). Catalysed by enoyl-CoA hydratase: IAU67_01940; 3-hydroxyacyl-CoA dehydrogenase / enoyl-CoA hydratase / 3-hydroxybutyryl-CoA epimerase: IAU67_00810.
* (3S)-3-Hydroxyadipyl-CoA => 3-Oxoadipyl-CoA. (3S)-3-Hydroxyadipyl-CoA + NAD+ <=> 3-Oxoadipyl-CoA + NADH + H+ (R06941, EC 1.1.1.35). Catalysed by 3-hydroxyacyl-CoA dehydrogenase / enoyl-CoA hydratase / 3-hydroxybutyryl-CoA epimerase: IAU67_00810.
* Cyclohexane => Cyclohexanol. Cyclohexane + Oxygen + NADH + H+ <=> Cyclohexanol + NAD+ + H2O (R06945, EC 1.14.15.3). Catalysed by alkane 1-monooxygenase: IAU67_08940.

This pathway is Caprolactam degradation - Corynebacterium zhongnanshanii.
KEGG pathway czo00930
Class: Metabolism > Xenobiotics biodegradation and metabolism
